Cysteine and methionine metabolism - Pleurocapsa sp. PCC 7327
KEGG pathway plp00270
Organism: Pleurocapsa sp. PCC 7327 (Prokaryotes > Bacteria > Cyanobacteriota > Pleurocapsa)
The steps and any description are KEGG's general ones. This genome's genes are matched to them by orthology.
Class: Metabolism > Amino acid metabolism

Cysteine biosynthesis, serine => cysteine (module M00021, complete in this genome)
(1) L-Serine <=> O-Acetyl-L-serine. L-Serine + Acetyl-CoA <=> O-Acetyl-L-serine + CoA (R00586, EC 2.3.1.30). Catalysed by serine O-acetyltransferase: Ple7327_3522, Ple7327_3093.
(2) O-Acetyl-L-serine + Hydrogen sulfide => L-Cysteine. O-Acetyl-L-serine + Hydrogen sulfide <=> L-Cysteine + Acetate (R00897, EC 2.5.1.47). Catalysed by cysteine synthase: Ple7327_1840, Ple7327_3546.

Methionine salvage pathway (module M00034, partly present)
(1) L-Methionine => S-Adenosyl-L-methionine. Orthophosphate + Diphosphate + S-Adenosyl-L-methionine <=> ATP + L-Methionine + H2O (R00177, EC 2.5.1.6). Catalysed by S-adenosylmethionine synthetase: Ple7327_1013, Ple7327_1375, Ple7327_0401, Ple7327_2156, Ple7327_3019.
(2) S-Adenosyl-L-methionine => S-Adenosylmethioninamine. S-Adenosyl-L-methionine + H+ <=> S-Adenosylmethioninamine + CO2 (R00178, EC 4.1.1.50). Catalysed by S-adenosylmethionine decarboxylase: Ple7327_0837.
(3) S-Adenosylmethioninamine => 5'-Methylthioadenosine. S-Adenosylmethioninamine + Putrescine <=> 5'-Methylthioadenosine + Spermidine (R01920, EC 2.5.1.16). Catalysed by spermidine synthase: Ple7327_2607, Ple7327_2328.
(4) 5'-Methylthioadenosine => 5-Methylthio-D-ribose. Reaction R01401. No gene is listed for this step.
(5) 5-Methylthio-D-ribose => S-Methyl-5-thio-D-ribose 1-phosphate. Reaction R04143. No gene is listed for this step.
Alternative to steps 4-5: 5'-Methylthioadenosine => S-Methyl-5-thio-D-ribose 1-phosphate. 5'-Methylthioadenosine + Orthophosphate <=> Adenine + S-Methyl-5-thio-D-ribose 1-phosphate (R01402, EC 2.4.2.28). Catalysed by 5'-methylthioadenosine phosphorylase: Ple7327_0371; purine-nucleoside/S-methyl-5'-thioadenosine phosphorylase / adenosine deaminase: Ple7327_4100.
(6) S-Methyl-5-thio-D-ribose 1-phosphate <=> S-Methyl-5-thio-D-ribulose 1-phosphate (R04420, EC 5.3.1.23). Catalysed by methylthioribose-1-phosphate isomerase: Ple7327_4279.
(7) S-Methyl-5-thio-D-ribulose 1-phosphate => 2,3-Diketo-5-methylthiopentyl-1-phosphate. S-Methyl-5-thio-D-ribulose 1-phosphate <=> 2,3-Diketo-5-methylthiopentyl-1-phosphate + H2O (R07392, EC 4.2.1.109). Catalysed by methylthioribulose-1-phosphate dehydratase: Ple7327_2375.
(8) 2,3-Diketo-5-methylthiopentyl-1-phosphate <=> 2-Hydroxy-3-keto-5-methylthiopentenyl-1-phosphate (R07393, EC 5.3.2.5). Catalysed by 2,3-diketo-5-methylthiopentyl-1-phosphate enolase: Ple7327_0641.
(9) 2-Hydroxy-3-keto-5-methylthiopentenyl-1-phosphate => 1,2-Dihydroxy-5-(methylthio)pent-1-en-3-one. 2-Hydroxy-3-keto-5-methylthiopentenyl-1-phosphate + H2O <=> 1,2-Dihydroxy-5-(methylthio)pent-1-en-3-one + Orthophosphate (R07394, EC 3.1.3.87). Catalysed by 2-hydroxy-3-keto-5-methylthiopentenyl-1-phosphate phosphatase: Ple7327_2377.
(10) 1,2-Dihydroxy-5-(methylthio)pent-1-en-3-one => 4-Methylthio-2-oxobutanoic acid. 1,2-Dihydroxy-5-(methylthio)pent-1-en-3-one + Oxygen <=> 4-Methylthio-2-oxobutanoic acid + Formate (R07364, EC 1.13.11.54). Catalysed by 1,2-dihydroxy-3-keto-5-methylthiopentene dioxygenase: Ple7327_0642.
(11) 4-Methylthio-2-oxobutanoic acid => L-Methionine. Reaction R07396 or R12507. No gene is listed for this step.

Methionine biosynthesis, aspartate => homoserine => methionine (module M00017, partly present)
(1) L-Aspartate => 4-Phospho-L-aspartate. ATP + L-Aspartate <=> ADP + 4-Phospho-L-aspartate (R00480, EC 2.7.2.4). Catalysed by aspartate kinase: Ple7327_0303.
(2) 4-Phospho-L-aspartate => L-Aspartate 4-semialdehyde. L-Aspartate 4-semialdehyde + Orthophosphate + NADP+ <=> 4-Phospho-L-aspartate + NADPH + H+ (R02291, EC 1.2.1.11). Catalysed by aspartate-semialdehyde dehydrogenase: Ple7327_1017.
(3) L-Aspartate 4-semialdehyde <=> L-Homoserine. L-Homoserine + NAD+ <=> L-Aspartate 4-semialdehyde + NADH + H+ (R01773, EC 1.1.1.3). Catalysed by homoserine dehydrogenase: Ple7327_2444. Alternatively: L-Homoserine + NADP+ <=> L-Aspartate 4-semialdehyde + NADPH + H+ (R01775, EC 1.1.1.3). Catalysed by homoserine dehydrogenase: Ple7327_2444.
(4) L-Homoserine <=> O-Succinyl-L-homoserine. Reaction R01777. No gene is listed for this step.
(5) O-Succinyl-L-homoserine => L-Cystathionine. Reaction R03260. No gene is listed for this step.
(6) From the product of step 3: L-Homoserine => O-Phospho-L-homoserine. ATP + L-Homoserine <=> ADP + O-Phospho-L-homoserine (R01771, EC 2.7.1.39). Catalysed by homoserine kinase: Ple7327_3229.
(7) O-Phospho-L-homoserine => L-Cystathionine. Reaction R13363. No gene is listed for this step.
(8) L-Cystathionine => L-Homocysteine. Reaction R01286. No gene is listed for this step.
(9) L-Homocysteine => L-Methionine. 5-Methyltetrahydrofolate + L-Homocysteine <=> Tetrahydrofolate + L-Methionine (R00946, EC 2.1.1.13). Catalysed by 5-methyltetrahydrofolate--homocysteine methyltransferase: Ple7327_0279. Alternatively: 5-Methyltetrahydropteroyltri-L-glutamate + L-Homocysteine <=> Tetrahydropteroyltri-L-glutamate + L-Methionine (R04405, EC 2.1.1.14). Catalysed by 5-methyltetrahydropteroyltriglutamate--homocysteine methyltransferase: Ple7327_1312.

Methionine degradation (module M00035, partly present)
(1) L-Methionine => S-Adenosyl-L-methionine. Reaction R00177 (Ple7327_1013, Ple7327_1375, Ple7327_0401, Ple7327_2156, Ple7327_3019), as in step 1 of module M00034.
(2) S-Adenosyl-L-methionine => S-Adenosyl-L-homocysteine. S-Adenosyl-L-methionine + DNA cytosine <=> S-Adenosyl-L-homocysteine + 5-Methylcytosine in DNA (R04858, EC 2.1.1.37). Catalysed by DNA (cytosine-5)-methyltransferase 1: Ple7327_3013.
(3) S-Adenosyl-L-homocysteine => L-Homocysteine. S-Adenosyl-L-homocysteine + H2O <=> Adenosine + L-Homocysteine (R00192, EC 3.13.2.1). Catalysed by adenosylhomocysteinase: Ple7327_2844.
(4) L-Serine + L-Homocysteine => L-Cystathionine. Reaction R01290. No gene is listed for this step.

Further reactions
1,2-Dihydroxy-5-(methylthio)pent-1-en-3-one => 3-(Methylthio)propanoate. 1,2-Dihydroxy-5-(methylthio)pent-1-en-3-one + Oxygen <=> 3-(Methylthio)propanoate + Formate + CO (R07363, EC 1.13.11.53). Catalysed by 1,2-dihydroxy-3-keto-5-methylthiopentene dioxygenase: Ple7327_0642.
L-Aspartate 4-semialdehyde => L-Homocysteine. Hydrogen sulfide + L-Aspartate 4-semialdehyde + 2 Reduced ferredoxin + 2 H+ <=> L-Homocysteine + H2O + 2 Oxidized ferredoxin (R12505, EC 2.8.1.16). Catalysed by L-aspartate semialdehyde sulfurtransferase: Ple7327_0717; L-aspartate semialdehyde sulfurtransferase ferredoxin: Ple7327_2636.
2-Oxobutanoate <=> (S)-2-Aminobutanoate. (S)-2-Aminobutanoate + 2-Oxoglutarate <=> 2-Oxobutanoate + L-Glutamate (R10991, EC 2.6.1.42). Catalysed by branched-chain amino acid aminotransferase: Ple7327_0556.
gamma-L-Glutamyl-L-2-aminobutyrate => Ophthalmate. ATP + gamma-L-Glutamyl-L-2-aminobutyrate + Glycine <=> ADP + Orthophosphate + Ophthalmate (R10994, EC 6.3.2.3). Catalysed by glutathione synthase: Ple7327_1169.
3-Sulfino-L-alanine => 3-Sulfinylpyruvate. 3-Sulfino-L-alanine + 2-Oxoglutarate <=> 3-Sulfinylpyruvate + L-Glutamate (R02619, EC 2.6.1.1). Catalysed by aspartate aminotransferase: Ple7327_3844, Ple7327_0425.
Mercaptopyruvate => 3-Mercaptolactate. 3-Mercaptolactate + NAD+ <=> Mercaptopyruvate + NADH + H+ (R03104, EC 1.1.1.27). Catalysed by L-lactate dehydrogenase: Ple7327_3135.
Mercaptopyruvate => Pyruvate. Mercaptopyruvate + Thioredoxin <=> Hydrogen sulfide + Pyruvate + Thioredoxin disulfide (R03105, EC 2.8.1.2). Catalysed by thiosulfate/3-mercaptopyruvate sulfurtransferase: Ple7327_2265.
L-Cysteine <=> Mercaptopyruvate. L-Cysteine + 2-Oxoglutarate <=> Mercaptopyruvate + Glutamate (R00896, EC 2.6.1.1). Catalysed by aspartate aminotransferase: Ple7327_3844, Ple7327_0425.
L-Cysteate <=> 3-Sulfopyruvate. L-Cysteate + 2-Oxoglutarate <=> 3-Sulfopyruvate + L-Glutamate (R02433, EC 2.6.1.1). Catalysed by aspartate aminotransferase: Ple7327_3844, Ple7327_0425.
3-Phosphonooxypyruvate <=> 3-Phospho-D-glycerate. 3-Phospho-D-glycerate + NAD+ <=> 3-Phosphonooxypyruvate + NADH + H+ (R01513, EC 1.1.1.95). Catalysed by D-3-phosphoglycerate dehydrogenase / 2-oxoglutarate reductase: Ple7327_0893.
O-Phospho-L-serine => L-Cysteine. O-Phospho-L-serine + Hydrogen sulfide <=> L-Cysteine + Orthophosphate (R07274, EC 2.5.1.47). Catalysed by cysteine synthase: Ple7327_1840, Ple7327_3546.
(2R)-3-Sulfolactate <=> 3-Sulfopyruvate. (2R)-3-Sulfolactate + NAD+ <=> 3-Sulfopyruvate + NADH + H+ (R07136, EC 1.1.1.37). Catalysed by malate dehydrogenase: Ple7327_1935.

Modules complete in this genome
Cysteine biosynthesis, serine => cysteine (M00021)
